EMBL GEMs Janibacter limosus NBRC 16128: genome-scale metabolic model of Janibacter limosus NBRC 16128
Built automatically with CarveMe from the RefSeq genome (Machado et al. 2018, PMID 30192979).

The model has 1305 reactions, 940 metabolites and 739 genes. Metabolites by compartment: cytosol 719, periplasm 117, extracellular space 104.
The model file names no subsystems; reactions are grouped by the subsystem or pathway that their identifiers have in BiGG, VMH, KEGG or MetaCyc, so a group may be only a fragment of its pathway.

Subsystems (reactions, genes):
- Cofactor and Prosthetic Group Biosynthesis: 111, 93
- Exchange and demand reactions: 103, 0
- Transport, Inner Membrane: 92, 47
- Cell Envelope Biosynthesis: 91, 40
- Alternate Carbon Metabolism: 74, 57
- Nucleotide Salvage Pathway: 72, 40
- Transport: 64, 59
- Glycerophospholipid metabolism: 50, 13
- Membrane Lipid Metabolism: 49, 27
- Inorganic Ion Transport and Metabolism: 34, 18
- Transport, Outer Membrane Porin: 28, 1
- Transport, extracellular: 27, 27
- Murein Recycling: 23, 9
- Reactions with no subsystem: 23, 13
- Arginine and proline metabolism: 22, 26
- Glycolysis / Gluconeogenesis: 21, 30
- Valine, leucine, and isoleucine metabolism: 20, 16
- Purine and Pyrimidine Biosynthesis: 20, 22
- Methionine Metabolism: 19, 16
- Oxidative Phosphorylation: 19, 35
- Tyrosine, Tryptophan, and Phenylalanine Metabolism: 18, 18
- Histidine metabolism: 14, 17
- Threonine and Lysine Metabolism: 13, 21
- Cysteine Metabolism: 12, 14
- Folate Metabolism: 12, 10
- Murein Biosynthesis: 12, 4
- Fatty Acid Metabolism: 10, 6
- Glycine and Serine Metabolism: 10, 12
- Membrane Metabolism: 9, 1
- PHAs Metabolism: 8, 1
- Pyruvate metabolism: 8, 7
- Citric Acid Cycle: 8, 11
- Redox Metabolism: 8, 10
- Pentose phosphate pathway: 8, 7
- 4 hydroxyphenylacetate catabolism: 7, 7
- Tyrosine metabolism: 7, 4
- Amino Acid Metabolism: 6, 7
- Lysine metabolism: 6, 8
- Aromatic Compounds Degradation, Toluene Pathway: 5, 4
- Lipids: 5, 4
- Alanine and Aspartate Metabolism: 5, 6
- Amino acids and related molecules: 5, 3
- Central Metabolism: 5, 9
- Anaplerotic Reactions: 5, 6
- Vitamins and Cofactor Biosynthesis: 4, 3
- Nucleotide Metabolism: 4, 4
- TCA cycle: 4, 7
- Carbohydrates and related molecules: 4, 2
- Transport, Outer Membrane: 4, 0
- Aromatic Compound degradation: 4, 2
- Pyrimidine metabolism: 4, 3
- Polyprenyl Metabolism: 4, 1
- Valine, leucine and isoleucine degradation: 4, 3
- Putative Transporters: 4, 0
- Glutamate metabolism: 4, 6
- Glycine, serine, alanine, and threonine metabolism: 4, 3
- Lipopolysaccharide Biosynthesis / Recycling: 4, 0
- Fatty Acid Degradation: 3, 7
- Propanoate metabolism: 3, 8
- Methylglyoxal Metabolism: 3, 6
- Glycine, serine and threonine metabolism: 3, 2
- Membrane bioenergetics: 3, 5
- Fatty acid activation: 3, 7
- Nucleotides: 2, 3
- Purine synthesis: 2, 1
- Thiamine metabolism: 2, 1
- Coenzymes and prosthetic groups: 2, 2
- Glycerolipid metabolism: 2, 2
- Riboflavin metabolism: 2, 2
- Energy Metabolism: 2, 1
- Galactose metabolism: 2, 0
- Glyoxylate and dicarboxylate metabolism: 2, 3
- Channel-type facilitator: 2, 5
- Fructose and mannose metabolism: 2, 2
- Sulfur metabolism: 2, 2
- NAD Metabolism: 2, 1
- Biomass and maintenance functions: 2, 3
- Gluconeogenesis: 2, 3
- Respiration: 2, 2
- Cofactor Metabolism: 2, 2
- Benzoate degradation: 1, 3
- Aminosugars metabolism: 1, 1
- Pyruvate Met: 1, 1
- IMP Biosynthesis: 1, 3
- Ubiquinone Biosynthesis: 1, 1
- Other Amino Acid Metabolism: 1, 1
- Folate biosynthesis: 1, 1
- Tetrahydrobiopterin: 1, 0
- Fatty acid synthesis: 1, 0
- Respiratory chain: 1, 2
- One carbon pool by folate: 1, 1
- Glyoxylate Metabolism: 1, 1
- Calvin cycle/Pentose phosphate pathway: 1, 0
- Glutathione metabolism: 1, 1
- Butanoate metabolism: 1, 0
- Terpenoid backbone biosynthesis: 1, 1
- Anaplerotic Pathway: 1, 0
- Starch and sucrose metabolism: 1, 1
- Inositol phosphate metabolism: 1, 2
- 1 2 Propanediol Catabolism: 1, 1
- Inositol Metabolism: 1, 1
- Wood Ljungadhl Pathway: 1, 0
- Purine metabolism: 1, 1
- Other: 1, 0
- Nitrite metabolism: 1, 1
- Homogentisate Pathway: 1, 1
- CoA Biosynthesis: 1, 1
- Vitamin B6 metabolism: 1, 1
- Secondary transporters: 1, 0
- Oxidoreduction of electron transfer metabolites: 1, 1
- Cofactor and Prosthetic Group Metabolism: 1, 3
- ATP-driven transport: 1, 5
- Tryptophan metabolism: 1, 1

Biomass reaction Biomass reaction: 0.000215957 10-Formyltetrahydrofolate + 0.497466 L-Alanine + 0.000215957 S-Adenosyl-L-methionine + 0.286451 L-Arginine + 0.233442 L-Asparagine + 0.233442 L-Aspartate + 52.4155 ATP + 0.00504062 Calcium + 0.00504062 Chloride + 0.000557809 Coenzyme A + 9.68419e-05 Co2+ + 0.129292 CTP + 0.000686609 Cu2+ + 0.0886878 L-Cysteine + 0.0253397 DATP + 0.0261638 DCTP + 0.0261638 DGTP + 0.0253397 DTTP + 0.000215957 Flavin adenine dinucleotide oxidized + 0.00650293 Fe2+ + 0.00756142 Fe3+ + 0.254849 L-Glutamine + 0.254849 L-Glutamate + 0.59329 Glycine + 0.208303 GTP + 47.0666 H2O + 0.0917461 L-Histidine + 0.281354 L-Isoleucine + 0.189029 Potassium + 0.436303 L-Leucine + 0.332324 L-Lysine + 0.148832 L-Methionine + 0.00840103 Magnesium + 0.000215957 5,10-Methylenetetrahydrofolate + 0.000669178 Mn2+ + 9.68419e-05 Menaquinol 8 + 0.00177318 Nicotinamide adenine dinucleotide + 0.000432883 Nicotinamide adenine dinucleotide phosphate + 0.179414 L-Phenylalanine + 0.214074 L-Proline + 0.000215957 Pyridoxal 5'-phosphate + 0.000215957 Riboflavin + 0.208977 L-Serine + 0.004201 Sulfate + 0.000215957 5,6,7,8-Tetrahydrofolate + 0.000215957 Thiamine diphosphate + 0.245675 L-Threonine + 0.0550478 L-Tryptophan + 0.133541 L-Tyrosine + 0.0968419 Undecaprenyl-diphospho-N-acetylmuramoyl-(N-acetylglucosamine)-L-ala-D-glu-meso-2,6-diaminopimeloyl-D-ala-D-ala + 0.139553 UTP + 0.409798 L-Valine + 0.000330231 Zinc => 52.2462 ADP + 52.2462 H+ + 52.242 Phosphate + 0.749462 Diphosphate